Organism: Treponema primitia ZAS-2. Proteins placed by automatic annotation (unreviewed entries).

Member: phosphatidylglycerol--prolipoprotein diacylglyceryl transferase (EC 2.5.1.145). Genes: lgt (TREPR_3841, F5YPK5)
  L-cysteinyl-[prolipoprotein] + a 1,2-diacyl-sn-glycero-3-phospho-(1'-sn-glycerol) = an S-1,2-diacyl-sn-glyceryl-L-cysteinyl-[prolipoprotein] + sn-glycerol 1-phosphate + H(+) [RHEA:56712]

Pathway: lipoprotein biosynthesis (diacylglyceryl transfer) (protein modification) in Treponema primitia ZAS-2.
